Organism: Drosophila pseudoobscura pseudoobscura. Proteins placed by automatic annotation (unreviewed entries).

Member: N-acetylglucosaminylphosphatidylinositol deacetylase (EC 3.5.1.89). Genes: PIG-L (A0A6I8URQ7)
  a 6-(N-acetyl-alpha-D-glucosaminyl)-1-(1,2-diacyl-sn-glycero-3-phospho)-1D-myo-inositol + H2O = a 6-(alpha-D-glucosaminyl)-1-(1,2-diacyl-sn-glycero-3-phospho)-1D-myo-inositol + acetate [RHEA:11660]
Other members. Genes: PIG-F (Q29DF1), PIG-C (Q29ES9), PIG-K (Q29J95), PIG-Wb (A0A6I8UB72), PIG-Wa (A0A6I8UID8), LOC4802868 (A0A6I8URD5), PIG-M (A0A6I8USW6), PIG-N (A0A6I8UTK2), PIG-X (A0A6I8UVE2), PIG-O (A0A6I8UVL1), PIG-A (A0A6I8UW28), PIG-U (A0A6I8UXK2), LOC6897088 (A0A6I8V2K6), PIG-S (A0A6I8V2M5), LOC6897833 (A0A6I8V3P9), LOC6897505 (A0A6I8V426), PIG-G (A0A6I8VFL2), LOC117183749 (A0A6I8VVP5)

Pathway: glycosylphosphatidylinositol-anchor biosynthesis (glycolipid biosynthesis) in Drosophila pseudoobscura pseudoobscura.
